Lysine biosynthesis in Ketogulonicigenium vulgare Y25

Genome GCF_000164885.1 (Alphaproteobacteria); 9 of 12 orthologous groups present.

- MetL1, Aspartate kinase (COG0527; EC 2.7.2.4): EIO_RS01625 (WP_013383159.1, 413 aa)
- Asd, Aspartate-semialdehyde dehydrogenase (COG0136; EC 1.2.1.11): EIO_RS02295 (WP_013383283.1, 340 aa)
- DapA, 4-hydroxy-tetrahydrodipicolinate synthase (COG0329; EC 4.3.3.7): EIO_RS02495 (WP_014537440.1, 289 aa), EIO_RS15950 (WP_013385696.1, 310 aa)
- DapB, 4-hydroxy-tetrahydrodipicolinate reductase (COG0289; EC 1.17.1.8): EIO_RS14020 (WP_044008093.1, 269 aa)
- DapD, Tetrahydrodipicolinate N-succinyltransferase (COG2171; EC 2.3.1.117): EIO_RS12975 (WP_013385354.1, 275 aa)
- AbgB, N-acetyldiaminopimelate deacetylase (COG1473; EC 3.5.1.47): EIO_RS06825 (WP_013384178.1, 386 aa), EIO_RS07420 (WP_013384296.1, 391 aa), EIO_RS07715 (WP_013384353.1, 391 aa), EIO_RS07810 (WP_013384373.1, 399 aa), EIO_RS15875 (WP_013385681.1, 386 aa), EIO_RS16275 (WP_013385764.1, 476 aa)
- DapF, Diaminopimelate epimerase (COG0253; EC 5.1.1.7): EIO_RS01520 (WP_014538114.1, 280 aa)
- LysA, Diaminopimelate decarboxylase (COG0019; EC 4.1.1.20): EIO_RS02900 (WP_013383406.1, 419 aa), EIO_RS08480 (WP_013384503.1, 395 aa), EIO_RS10190 (WP_044008194.1, 364 aa)
- LysX, LysW-2-aminoadipate ligase (COG0189; EC 6.3.2.43): EIO_RS01180 (WP_013383077.1, 314 aa)
Not found in this genome: ARO8 (COG1167), Lys2b (COG3320), Saccharopine reductase (COG1748)
